UDP-N-acetyl-alpha-D-glucosamine biosynthesis in Acidiferrobacter thiooxydans

Class: Nucleotide-sugar biosynthesis. Proteins placed by automatic annotation (unreviewed entries).

Sub-pathway: UDP-N-acetyl-alpha-D-glucosamine from N-acetyl-alpha-D-glucosamine 1-phosphate
Step 1 of 1: UDP-N-acetylglucosamine diphosphorylase (EC 2.7.7.23); glucosamine-1-phosphate N-acetyltransferase (EC 2.3.1.157). Genes: glmU (C4900_15365, A0A1C2G359)
  N-acetyl-alpha-D-glucosamine 1-phosphate + UTP + H(+) = UDP-N-acetyl-alpha-D-glucosamine + diphosphate [RHEA:13509]
  alpha-D-glucosamine 1-phosphate + acetyl-CoA = N-acetyl-alpha-D-glucosamine 1-phosphate + CoA + H(+) [RHEA:13725]
